Tricarboxylic acid cycle in Spirosoma fluviale

Class: Carbohydrate metabolism. Proteins placed by automatic annotation (unreviewed entries).

Sub-pathway: (S)-malate from fumarate
Step 1 of 1: fumarate hydratase (EC 4.2.1.2). Genes: fumC (SAMN06269250_6072, A0A286GS97)
  (S)-malate = fumarate + H2O [RHEA:12460]

Sub-pathway: oxaloacetate from (S)-malate (quinone route)
Step 1 of 1: malate dehydrogenase (quinone) (EC 1.1.5.4). Genes: mqo (SAMN06269250_6050, A0A286GS70)
  (S)-malate + a quinone = a quinol + oxaloacetate [RHEA:46012]

Sub-pathway: isocitrate from oxaloacetate
Step 1 of 2: citrate synthase (unknown stereospecificity) (EC 2.3.3.16); citrate (Si)-synthase (EC 2.3.3.1). Genes: SAMN06269250_2684 (A0A286FYX6)
  oxaloacetate + acetyl-CoA + H2O = citrate + CoA + H(+) [RHEA:16845]
Step 2 of 2: aconitate hydratase (EC 4.2.1.3). Genes: SAMN06269250_1997 (A0A286FFM8)
  citrate = D-threo-isocitrate [RHEA:10336]

Sub-pathway: succinate from succinyl-CoA (ligase route)
Step 1 of 1: succinate--CoA ligase (ADP-forming) (EC 6.2.1.5); succinate--CoA ligase (GDP-forming) (EC 6.2.1.4). Genes: sucC (SAMN06269250_0808, A0A286F7Z5), sucD (SAMN06269250_5970, A0A286GR04)
  succinate + ATP + CoA = succinyl-CoA + ADP + phosphate [RHEA:17661]
  GTP + succinate + CoA = succinyl-CoA + GDP + phosphate [RHEA:22120]
